L-lysine biosynthesis via DAP pathway in Alishewanella jeotgali KCTC 22429

Class: Amino-acid biosynthesis. Proteins placed by automatic annotation (unreviewed entries).

Sub-pathway: (S)-tetrahydrodipicolinate from L-aspartate
Step 1 of 4: aspartate kinase (EC 2.7.2.4). Genes: AJE_17550 (H3ZJE2)
  L-aspartate + ATP = 4-phospho-L-aspartate + ADP [RHEA:23776]
Step 1 of 4: aspartate kinase (EC 2.7.2.4); homoserine dehydrogenase (EC 1.1.1.3). Genes: thrA (AJE_13225, H3ZGZ5)
  L-aspartate + ATP = 4-phospho-L-aspartate + ADP [RHEA:23776]
  L-homoserine + NAD(+) = L-aspartate 4-semialdehyde + NADH + H(+) [RHEA:15757]
  L-homoserine + NADP(+) = L-aspartate 4-semialdehyde + NADPH + H(+) [RHEA:15761]
Step 2 of 4: aspartate-semialdehyde dehydrogenase (EC 1.2.1.11). Genes: asd (AJE_14275, H3ZHJ7)
  L-aspartate 4-semialdehyde + phosphate + NADP(+) = 4-phospho-L-aspartate + NADPH + H(+) [RHEA:24284]
Step 3 of 4: 4-hydroxy-tetrahydrodipicolinate synthase (EC 4.3.3.7). Genes: dapA (AJE_17625, H3ZJF7)
  L-aspartate 4-semialdehyde + pyruvate = (2S,4S)-4-hydroxy-2,3,4,5-tetrahydrodipicolinate + H2O + H(+) [RHEA:34171]
Step 4 of 4: 4-hydroxy-tetrahydrodipicolinate reductase (EC 1.17.1.8). Genes: dapB (AJE_04761, H3ZC79)
  (S)-2,3,4,5-tetrahydrodipicolinate + NADP(+) + H2O = (2S,4S)-4-hydroxy-2,3,4,5-tetrahydrodipicolinate + NADPH + H(+) [RHEA:35331]
  (S)-2,3,4,5-tetrahydrodipicolinate + NAD(+) + H2O = (2S,4S)-4-hydroxy-2,3,4,5-tetrahydrodipicolinate + NADH + H(+) [RHEA:35323]

Sub-pathway: LL-2,6-diaminopimelate from (S)-tetrahydrodipicolinate (succinylase route)
Step 1 of 3: 2,3,4,5-tetrahydropyridine-2,6-dicarboxylate N-succinyltransferase (EC 2.3.1.117). Genes: dapD (AJE_13985, H3ZHD9)
  (S)-2,3,4,5-tetrahydrodipicolinate + succinyl-CoA + H2O = (S)-2-succinylamino-6-oxoheptanedioate + CoA [RHEA:17325]
Step 3 of 3: succinyl-diaminopimelate desuccinylase (EC 3.5.1.18). Genes: dapE (AJE_17735, H3ZJH9)
  N-succinyl-(2S,6S)-2,6-diaminopimelate + H2O = (2S,6S)-2,6-diaminopimelate + succinate [RHEA:22608]

Sub-pathway: DL-2,6-diaminopimelate from LL-2,6-diaminopimelate
Step 1 of 1: diaminopimelate epimerase (EC 5.1.1.7). Genes: dapF (AJE_09274, H3ZET1)
  (2S,6S)-2,6-diaminopimelate = meso-2,6-diaminopimelate [RHEA:15393]

Sub-pathway: L-lysine from DL-2,6-diaminopimelate
Step 1 of 1: diaminopimelate decarboxylase (EC 4.1.1.20). Genes: lysA (AJE_09279, H3ZET2)
  meso-2,6-diaminopimelate + H(+) = L-lysine + CO2 [RHEA:15101]
